EMBL GEMs Streptomyces yeochonensis CN732: Purine and Pyrimidine Biosynthesis
Organism: Streptomyces yeochonensis CN732
22 reactions and 27 genes.
The model file names no subsystems; reactions are grouped by the subsystem or pathway that their identifiers have in BiGG, VMH, KEGG or MetaCyc, so a group may be only a fragment of its pathway.

1. Adenylosuccinate synthase, EC 6.3.4.4
   L-Aspartate + GTP + IMP → N6-(1,2-Dicarboxyethyl)-AMP + GDP + 2 H+ + Phosphate  (cytosol)
   Genes: WP_037911067.1

2. Adenylsuccinate lyase, EC 4.3.2.2
   N6-(1,2-Dicarboxyethyl)-AMP ⇌ AMP + Fumarate  (cytosol)
   Genes: WP_037908076.1 or WP_037915218.1

3. Adenylosuccinate lyase, EC 4.3.2.2
   (S)-2-[5-Amino-1-(5-phospho-D-ribosyl)imidazole-4-carboxamido]succinate ⇌ 5-Amino-1-(5-Phospho-D-ribosyl)imidazole-4-carboxamide + Fumarate  (cytosol)
   Genes: WP_037908076.1 or WP_037915218.1

4. Phosphoribosylaminoimidazolecarboxamide formyltransferase, EC 2.1.2.3
   10-Formyltetrahydrofolate + 5-Amino-1-(5-Phospho-D-ribosyl)imidazole-4-carboxamide ⇌ 5-Formamido-1-(5-phospho-D-ribosyl)imidazole-4-carboxamide + 5,6,7,8-Tetrahydrofolate  (cytosol)
   Genes: WP_037912501.1 or WP_051952086.1

5. IMP cyclohydrolase, EC 3.5.4.10
   H2O + IMP ⇌ 5-Formamido-1-(5-phospho-D-ribosyl)imidazole-4-carboxamide  (cytosol)
   Genes: WP_037912501.1 or WP_051952086.1

6. Phosphoribosylglycinamide formyltransferase, EC 2.1.2.2
   10-Formyltetrahydrofolate + N1-(5-Phospho-D-ribosyl)glycinamide ⇌ N2-Formyl-N1-(5-phospho-D-ribosyl)glycinamide + H+ + 5,6,7,8-Tetrahydrofolate  (cytosol)
   Genes: WP_051951331.1

7. Phosphoribosylformylglycinamidine synthase, EC 6.3.5.3
   ATP + N2-Formyl-N1-(5-phospho-D-ribosyl)glycinamide + L-Glutamine + H2O → ADP + 2-(Formamido)-N1-(5-phospho-D-ribosyl)acetamidine + L-Glutamate + H+ + Phosphate  (cytosol)
   Genes: WP_037911039.1 and WP_037911041.1

8. Phosphoribosylaminoimidazole synthase, EC 6.3.3.1
   ATP + 2-(Formamido)-N1-(5-phospho-D-ribosyl)acetamidine → ADP + 5-amino-1-(5-phospho-D-ribosyl)imidazole + 2 H+ + Phosphate  (cytosol)
   Genes: WP_037911029.1

9. Aspartate carbamoyltransferase, EC 2.1.3.2
   L-Aspartate + Carbamoyl phosphate → N-Carbamoyl-L-aspartate + H+ + Phosphate  (cytosol)
   Genes: WP_037914550.1

10. Dihydroorotase, EC 3.5.2.3
   (S)-Dihydroorotate + H2O ⇌ N-Carbamoyl-L-aspartate + H+  (cytosol)
   Genes: WP_037914553.1

11. CTP synthase (glutamine), EC 6.3.4.2
   ATP + L-Glutamine + H2O + UTP → ADP + CTP + L-Glutamate + 2 H+ + Phosphate  (cytosol)
   Genes: WP_078901110.1

12. Dihydoorotic acid dehydrogenase (quinone8)
   (S)-Dihydroorotate + Ubiquinone-8 → Orotate + Ubiquinol-8  (cytosol)
   Genes: WP_037914558.1

13. Orotate phosphoribosyltransferase, EC 2.4.2.10
   Orotidine 5'-phosphate + Diphosphate ⇌ Orotate + 5-Phospho-alpha-D-ribose 1-diphosphate  (cytosol)
   Genes: WP_037911804.1

14. Glutamine phosphoribosyldiphosphate amidotransferase, EC 2.4.2.14
   L-Glutamine + H2O + 5-Phospho-alpha-D-ribose 1-diphosphate → L-Glutamate + Diphosphate + 5-Phospho-beta-D-ribosylamine  (cytosol)
   Genes: WP_037906084.1 or WP_037911033.1

15. Phosphoribosylglycinamide synthase, EC 6.3.4.13
   ATP + Glycine + 5-Phospho-beta-D-ribosylamine ⇌ ADP + N1-(5-Phospho-D-ribosyl)glycinamide + H+ + Phosphate  (cytosol)
   Genes: WP_037911062.1

16. GAR transformylase-T, EC 2.1.2.-
   ATP + Formate + N1-(5-Phospho-D-ribosyl)glycinamide → ADP + N2-Formyl-N1-(5-phospho-D-ribosyl)glycinamide + H+ + Phosphate  (cytosol)
   Genes: WP_037908617.1

17. Dihydroorotic acid (menaquinone-8)
   (S)-Dihydroorotate + Menaquinone 8 → Menaquinol 8 + Orotate  (cytosol)
   Genes: WP_037914558.1

18. IMP dehydrogenase, EC 1.1.1.205
   H2O + IMP + Nicotinamide adenine dinucleotide → H+ + Nicotinamide adenine dinucleotide - reduced + Xanthosine 5'-phosphate  (cytosol)
   Genes: WP_037908373.1 or WP_037909251.1 or WP_037912446.1 or (WP_037912444.1 and WP_037912446.1 and WP_037914585.1)

19. GMP synthase, EC 6.3.5.2
   ATP + Ammonium + Xanthosine 5'-phosphate → AMP + GMP + 2 H+ + Diphosphate  (cytosol)
   Genes: WP_037913153.1

20. GMP synthase, EC 6.3.5.2
   ATP + L-Glutamine + H2O + Xanthosine 5'-phosphate → AMP + L-Glutamate + GMP + 2 H+ + Diphosphate  (cytosol)
   Genes: WP_037908611.1 or WP_037912462.1 or WP_037913153.1

21. Orotidine-5'-phosphate decarboxylase, EC 4.1.1.23
   H+ + Orotidine 5'-phosphate → CO2 + UMP  (cytosol)

22. Phosphoribosylaminoimidazolesuccinocarboxamide synthase, EC 6.3.2.6
   5-amino-1-(5-phospho-D-ribosyl)imidazole-4-carboxylate + L-Aspartate + ATP → (S)-2-[5-Amino-1-(5-phospho-D-ribosyl)imidazole-4-carboxamido]succinate + ADP + H+ + Phosphate  (cytosol)
   Genes: WP_037911056.1